1-deoxy-D-xylulose 5-phosphate biosynthesis in Nitrosococcus wardiae

Class: Metabolic intermediate biosynthesis. Proteins placed by automatic annotation (unreviewed entries).

Sub-pathway: 1-deoxy-D-xylulose 5-phosphate from D-glyceraldehyde 3-phosphate and pyruvate
Step 1 of 1: 1-deoxy-D-xylulose-5-phosphate synthase (EC 2.2.1.7). Genes: dxs (E3U44_17100, A0A4P7C0G9)
  D-glyceraldehyde 3-phosphate + pyruvate + H(+) = 1-deoxy-D-xylulose 5-phosphate + CO2 [RHEA:12605]
